# Inositol phosphate metabolism - Aspergillus nidulans
KEGG pathway ani00562
Organism: Aspergillus nidulans (Eukaryotes > Fungi > Ascomycetes > Eurotiomycetes)
Projected from a reference pathway through KEGG orthologs, so not all of it need apply to this organism.
Class: Metabolism > Carbohydrate metabolism

[Inositol phosphate metabolism, PI=> PIP2 => Ins(1,4,5)P3 => Ins(1,3,4,5)P4 (module M00130, partly present)]
Step 1: 1-Phosphatidyl-D-myo-inositol => 1-Phosphatidyl-1D-myo-inositol 4-phosphate. ATP + 1-Phosphatidyl-D-myo-inositol <=> ADP + 1-Phosphatidyl-1D-myo-inositol 4-phosphate (R03361, EC 2.7.1.67). Catalysed by phosphatidylinositol 4-kinase A: ANIA_04278.
Step 2: 1-Phosphatidyl-1D-myo-inositol 4-phosphate => 1-Phosphatidyl-D-myo-inositol 4,5-bisphosphate. ATP + 1-Phosphatidyl-1D-myo-inositol 4-phosphate <=> ADP + 1-Phosphatidyl-D-myo-inositol 4,5-bisphosphate (R03469, EC 2.7.1.68). Catalysed by 1-phosphatidylinositol-4-phosphate 5-kinase: ANIA_02766.
Step 3: 1-Phosphatidyl-D-myo-inositol 4,5-bisphosphate => D-myo-Inositol 1,4,5-trisphosphate. 1-Phosphatidyl-D-myo-inositol 4,5-bisphosphate + H2O <=> D-myo-Inositol 1,4,5-trisphosphate + 1,2-Diacyl-sn-glycerol (R03435, EC 3.1.4.11). Catalysed by phosphatidylinositol phospholipase C, delta: ANIA_00664.
Step 4: D-myo-Inositol 1,4,5-trisphosphate => 1D-myo-Inositol 1,3,4,5-tetrakisphosphate. Reaction R03433. No gene is listed for this step.

[Further reactions]
1D-myo-Inositol 3-phosphate => myo-Inositol. 1D-myo-Inositol 3-phosphate + H2O <=> myo-Inositol + Orthophosphate (R01187, EC 3.1.3.25). Catalysed by myo-inositol-1(or 4)-monophosphatase: ANIA_01136.
1D-myo-Inositol 1,3,4,6-tetrakisphosphate => 1D-myo-Inositol 1,3,4,5,6-pentakisphosphate. ATP + 1D-myo-Inositol 1,3,4,6-tetrakisphosphate <=> ADP + 1D-myo-Inositol 1,3,4,5,6-pentakisphosphate (R03478, EC 2.7.1.140). Catalysed by inositol-polyphosphate multikinase: ANIA_00156.
1D-myo-Inositol 1,3,4,5,6-pentakisphosphate => Phytic acid. Phytic acid + ADP <=> 1D-myo-Inositol 1,3,4,5,6-pentakisphosphate + ATP (R05202, EC 2.7.1.158). Catalysed by inositol-pentakisphosphate 2-kinase: ANIA_01854.
1-Phosphatidyl-D-myo-inositol => Inositol 1-phosphate. 1-Phosphatidyl-D-myo-inositol + H2O <=> Inositol 1-phosphate + 1,2-Diacyl-sn-glycerol (R03332, EC 3.1.4.11, 3.1.4.3, 4.6.1.13). Catalysed by phospholipase C: ANIA_07691, ANIA_08546, ANIA_02336; 1-phosphatidylinositol phosphodiesterase: ANIA_03636; phosphatidylinositol phospholipase C, delta: ANIA_00664.
Inositol 1-phosphate => myo-Inositol. Inositol 1-phosphate + H2O <=> myo-Inositol + Orthophosphate (R01185, EC 3.1.3.25). Catalysed by myo-inositol-1(or 4)-monophosphatase: ANIA_01136.
myo-Inositol <=> 2,4,6/3,5-Pentahydroxycyclohexanone. myo-Inositol + NAD+ <=> 2,4,6/3,5-Pentahydroxycyclohexanone + NADH + H+ (R01183, EC 1.1.1.18). Catalysed by myo-inositol 2-dehydrogenase / D-chiro-inositol 1-dehydrogenase: ANIA_02378, ANIA_05425, ANIA_05984.
3-Oxopropanoate => Acetyl-CoA. 3-Oxopropanoate + CoA + NAD+ <=> Acetyl-CoA + CO2 + NADH + H+ (R00705, EC 1.2.1.18, 1.2.1.27). Catalysed by malonate-semialdehyde dehydrogenase (acetylating) / methylmalonate-semialdehyde dehydrogenase: ANIA_03591.
3-Oxopropanoate => Acetyl-CoA. 3-Oxopropanoate + CoA + NADP+ <=> Acetyl-CoA + CO2 + NADPH + H+ (R00706, EC 1.2.1.18). Catalysed by malonate-semialdehyde dehydrogenase (acetylating) / methylmalonate-semialdehyde dehydrogenase: ANIA_03591.
Glycerone phosphate => D-Glyceraldehyde 3-phosphate. D-Glyceraldehyde 3-phosphate <=> Glycerone phosphate (R01015, EC 5.3.1.1). Catalysed by triosephosphate isomerase (TIM): ANIA_06900, ANIA_05908.
myo-Inositol => D-Glucuronate. myo-Inositol + Oxygen <=> D-Glucuronate + H2O (R01184, EC 1.13.99.1). Catalysed by inositol oxygenase: ANIA_05985.
myo-Inositol => 1-Phosphatidyl-D-myo-inositol. CDP-diacylglycerol + myo-Inositol <=> CMP + 1-Phosphatidyl-D-myo-inositol (R01802, EC 2.7.8.11). Catalysed by CDP-diacylglycerol--inositol 3-phosphatidyltransferase: ANIA_00913.
1-Phosphatidyl-D-myo-inositol => 1-Phosphatidyl-1D-myo-inositol 3-phosphate. ATP + 1-Phosphatidyl-D-myo-inositol <=> ADP + 1-Phosphatidyl-1D-myo-inositol 3-phosphate (R03362, EC 2.7.1.137). Catalysed by phosphatidylinositol 3-kinase: ANIA_04709.
1-Phosphatidyl-D-myo-inositol 4,5-bisphosphate => 1-Phosphatidyl-1D-myo-inositol 4-phosphate. 1-Phosphatidyl-D-myo-inositol 4,5-bisphosphate + H2O <=> 1-Phosphatidyl-1D-myo-inositol 4-phosphate + Orthophosphate (R04404, EC 3.1.3.36). Catalysed by inositol polyphosphate 5-phosphatase INPP5B/F: ANIA_07745; synaptojanin: ANIA_08288.
Phosphatidylinositol-3,4,5-trisphosphate => 1-Phosphatidyl-1D-myo-inositol 3,4-bisphosphate. Phosphatidylinositol-3,4,5-trisphosphate + H2O <=> 1-Phosphatidyl-1D-myo-inositol 3,4-bisphosphate + Orthophosphate (R09827, EC 3.1.3.36). Catalysed by inositol polyphosphate 5-phosphatase INPP5B/F: ANIA_07745; synaptojanin: ANIA_08288.
1-Phosphatidyl-1D-myo-inositol 3,5-bisphosphate => 1-Phosphatidyl-1D-myo-inositol 3-phosphate. 1-Phosphatidyl-1D-myo-inositol 3,5-bisphosphate + H2O <=> 1-Phosphatidyl-1D-myo-inositol 3-phosphate + Orthophosphate (R12124, EC 3.1.3.-). Catalysed by phosphatidylinositol 3,5-bisphosphate 5-phosphatase: ANIA_07314.
1-Phosphatidyl-1D-myo-inositol 4-phosphate => 1-Phosphatidyl-D-myo-inositol. 1-Phosphatidyl-1D-myo-inositol 4-phosphate + H2O <=> 1-Phosphatidyl-D-myo-inositol + Orthophosphate (R11680, EC 3.1.3.-). Catalysed by phosphatidylinositol 4-phosphatase: ANIA_03841.
myo-Inositol 4-phosphate => myo-Inositol. myo-Inositol 4-phosphate + H2O <=> myo-Inositol + Orthophosphate (R01186, EC 3.1.3.25). Catalysed by myo-inositol-1(or 4)-monophosphatase: ANIA_01136.
D-myo-Inositol 1,4,5-trisphosphate => 1D-myo-Inositol 1,4,5,6-tetrakisphosphate. ATP + D-myo-Inositol 1,4,5-trisphosphate <=> ADP + 1D-myo-Inositol 1,4,5,6-tetrakisphosphate (R05800, EC 2.7.1.151). Catalysed by inositol-polyphosphate multikinase: ANIA_00156.
1D-myo-Inositol 1,4,5,6-tetrakisphosphate => 1D-myo-Inositol 1,3,4,5,6-pentakisphosphate. ATP + 1D-myo-Inositol 1,4,5,6-tetrakisphosphate <=> ADP + 1D-myo-Inositol 1,3,4,5,6-pentakisphosphate (R05801, EC 2.7.1.151). Catalysed by inositol-polyphosphate multikinase: ANIA_00156.
Phytic acid => D-myo-Inositol 1,2,4,5,6-pentakisphosphate. Phytic acid + H2O <=> D-myo-Inositol 1,2,4,5,6-pentakisphosphate + Orthophosphate (R03371, EC 3.1.3.8). Catalysed by 3-phytase: ANIA_04140.
D-Glucose 6-phosphate <=> 1D-myo-Inositol 3-phosphate (R07324, EC 5.5.1.4). Catalysed by myo-inositol-1-phosphate synthase: ANIA_07625.
1D-chiro-Inositol <=> 1-Keto-D-chiro-inositol. 1D-chiro-Inositol + NAD+ <=> 1-Keto-D-chiro-inositol + NADH + H+ (R09951, EC 1.1.1.369). Catalysed by myo-inositol 2-dehydrogenase / D-chiro-inositol 1-dehydrogenase: ANIA_02378, ANIA_05425, ANIA_05984.
